Pathway: Steroid degradation - Sphingobium phenoxybenzoativorans
KEGG pathway spph00984
Organism: Sphingobium phenoxybenzoativorans (Prokaryotes > Bacteria > Alphaproteobacteria > Sphingobium)
Projected from a reference pathway through KEGG orthologs, so not all of it need apply to this organism.
Only part of this genome's gene assignments is listed here.
Class: Metabolism > Xenobiotics biodegradation and metabolism

Reactions
  3-Hydroxy-9,10-secoandrosta-1,3,5(10)-triene-9,17-dione => 3,4-Dihydroxy-9,10-secoandrosta-1,3,5(10)-triene-9,17-dione. 3-Hydroxy-9,10-secoandrosta-1,3,5(10)-triene-9,17-dione + Reduced FMN + Oxygen <=> 3,4-Dihydroxy-9,10-secoandrosta-1,3,5(10)-triene-9,17-dione + FMN + H2O (R09819, EC 1.14.14.12). Catalysed by 3-hydroxy-9,10-secoandrosta-1,3,5(10)-triene-9,17-dione monooxygenase: KFK14_07340, KFK14_16465.
  3-[(3aS,4S,5R,7aS)-5-Hydroxy-7a-methyl-1-oxooctahydro-1H-inden-4-yl]-3-oxopropanoyl-CoA => Acetyl-CoA + (3aS,4S,5R,7aS)-5-Hydroxy-7a-methyl-1-oxooctahydro-1H-indene-4-carboxyl-CoA. 3-[(3aS,4S,5R,7aS)-5-Hydroxy-7a-methyl-1-oxooctahydro-1H-inden-4-yl]-3-oxopropanoyl-CoA + CoA <=> (3aS,4S,5R,7aS)-5-Hydroxy-7a-methyl-1-oxooctahydro-1H-indene-4-carboxyl-CoA + Acetyl-CoA (R13479, EC 2.3.1.16). Catalysed by acetyl-CoA acyltransferase: KFK14_05630, KFK14_10735.
  9-Carboxy-6-methyl-3,7-dioxononanoyl-CoA => Acetyl-CoA + 7-Carboxy-4-methyl-5-oxoheptanoyl-CoA. 9-Carboxy-6-methyl-3,7-dioxononanoyl-CoA + CoA <=> 7-Carboxy-4-methyl-5-oxoheptanoyl-CoA + Acetyl-CoA (R13483, EC 2.3.1.16). Catalysed by acetyl-CoA acyltransferase: KFK14_05630, KFK14_10735.
  (25R)-3-Oxocholest-4-en-26-oyl-CoA <=> (25S)-3-Oxocholest-4-en-26-oyl-CoA (R13462, EC 5.1.99.4). Catalysed by alpha-methylacyl-CoA racemase: KFK14_05385.
  Testosterone => Androstenedione. Testosterone + NAD+ <=> Androstenedione + NADH + H+ (R01836, EC 1.1.1.51). Catalysed by 3(or 17)beta-hydroxysteroid dehydrogenase: KFK14_08000, KFK14_08870, KFK14_13450, KFK14_21620.
  Testosterone => Androstenedione. Testosterone + NADP+ <=> Androstenedione + NADPH + H+ (R01838, EC 1.1.1.51). Catalysed by 3(or 17)beta-hydroxysteroid dehydrogenase: KFK14_08000, KFK14_08870, KFK14_13450, KFK14_21620.
  Epiandrosterone => 5alpha-Androstane-3,17-dione. Epiandrosterone + NAD+ <=> 5alpha-Androstane-3,17-dione + NADH + H+ (R09956, EC 1.1.1.51). Catalysed by 3(or 17)beta-hydroxysteroid dehydrogenase: KFK14_08000, KFK14_08870, KFK14_13450, KFK14_21620.
  Dehydroepiandrosterone => 5-Androstene-3,17-dione. Dehydroepiandrosterone + NAD+ <=> 5-Androstene-3,17-dione + NADH + H+ (R09957, EC 1.1.1.51). Catalysed by 3(or 17)beta-hydroxysteroid dehydrogenase: KFK14_08000, KFK14_08870, KFK14_13450, KFK14_21620.
  3,24-Dioxocholest-4-en-26-oyl-CoA => Propanoyl-CoA + 3-Oxochol-4-en-24-oyl-CoA. 3,24-Dioxocholest-4-en-26-oyl-CoA + CoA <=> 3-Oxochol-4-en-24-oyl-CoA + Propanoyl-CoA (R13467, EC 2.3.1.16). Catalysed by acetyl-CoA acyltransferase: KFK14_05630, KFK14_10735.
  3,22-Dioxochol-4-en-24-oyl-CoA => Acetyl-CoA + 3-Oxopregnene-20-carboxyl-CoA. 3,22-Dioxochol-4-en-24-oyl-CoA + CoA <=> 3-Oxopregnene-20-carboxyl-CoA + Acetyl-CoA (R13471, EC 2.3.1.16). Catalysed by acetyl-CoA acyltransferase: KFK14_05630, KFK14_10735.
